# Cellular respiration > oxidative phosphorylation > cytochrome c > CCM cytochrome c maturation system (system I) > apocytochrome-heme assembly complex > component CcmFc

Organism: Beta vulgaris subsp. vulgaris
Source: MapMan bin assignment (MapMan store resource 534)

Genes assigned to this bin (1):
- q9mfe2

Identifier: 2.4.4.2.3.1
Parent bin: Cellular respiration > oxidative phosphorylation > cytochrome c > CCM cytochrome c maturation system (system I) > apocytochrome-heme assembly complex
